Organism: Thermocatellispora tengchongensis. Proteins placed by automatic annotation (unreviewed entries).

Sub-pathway: dimethylallyl diphosphate from (2E)-4-hydroxy-3-methylbutenyl diphosphate
Step 1 of 1: 4-hydroxy-3-methylbut-2-enyl diphosphate reductase (EC 1.17.7.4). Genes: ispH (HNP84_003749, A0A840P7X2)
  isopentenyl diphosphate + 2 oxidized [2Fe-2S]-[ferredoxin] + H2O = (2E)-4-hydroxy-3-methylbut-2-enyl diphosphate + 2 reduced [2Fe-2S]-[ferredoxin] + 2 H(+) [RHEA:24488]
  dimethylallyl diphosphate + 2 oxidized [2Fe-2S]-[ferredoxin] + H2O = (2E)-4-hydroxy-3-methylbut-2-enyl diphosphate + 2 reduced [2Fe-2S]-[ferredoxin] + 2 H(+) [RHEA:24825]
Step 1 of 1: 4-hydroxy-3-methylbut-2-enyl diphosphate reductase (EC 1.17.7.4). Genes: ispH (HNP84_008282, A0A840PG27)
  dimethylallyl diphosphate + 2 oxidized [2Fe-2S]-[ferredoxin] + H2O = (2E)-4-hydroxy-3-methylbut-2-enyl diphosphate + 2 reduced [2Fe-2S]-[ferredoxin] + 2 H(+) [RHEA:24825]
  isopentenyl diphosphate + 2 oxidized [2Fe-2S]-[ferredoxin] + H2O = (2E)-4-hydroxy-3-methylbut-2-enyl diphosphate + 2 reduced [2Fe-2S]-[ferredoxin] + 2 H(+) [RHEA:24488]

Sub-pathway: dimethylallyl diphosphate from isopentenyl diphosphate
Step 1 of 1: isopentenyl-diphosphate Delta-isomerase (EC 5.3.3.2). Genes: idi (HNP84_000160, A0A840NT97)
  isopentenyl diphosphate = dimethylallyl diphosphate [RHEA:23284]

Pathway: dimethylallyl diphosphate biosynthesis (isoprenoid biosynthesis) in Thermocatellispora tengchongensis.
